Pathway: Nucleocytoplasmic transport - Marmota marmota marmota (Alpine marmot)
KEGG pathway mmma03013
Organism: Marmota marmota marmota (Alpine marmot) (Eukaryotes > Animals > Mammals > Rodents)
Projected from a reference pathway through KEGG orthologs, so not all of it need apply to this organism.
Class: Genetic Information Processing > Translation

[Genes]
* Eef1a2 (107136199): elongation factor 1-alpha 2 [K03231]
* Eef1a1 (107144040): elongation factor 1-alpha 1 [K03231]
* 107154631: elongation factor 1-alpha 1 [K03231]
* 107156790: elongation factor 1-alpha 1-like [K03231]
* 125619058: elongation factor 1-alpha 1-like [K03231]
* Senp2 (107154268): sentrin-specific protease 2 [K03345; EC 3.4.22.68]
* Ran (107159082): GTP-binding nuclear protein Ran [K07936]
* Tpr (107147297): nucleoprotein TPR isoform X1 [K09291]
* 107143225: ubiquitin-conjugating enzyme E2 I [K10577]
* Ube2i (107146758): ubiquitin-conjugating enzyme E2 I [K10577]
* 107140296: small ubiquitin-related modifier 3-like [K12160]
* Rgpd4 (107154082): E3 SUMO-protein ligase RanBP2 [K12172; EC 2.3.2.-]
* Ddx39b (107143710): spliceosome RNA helicase DDX39B isoform X1 [K12812; EC 5.6.2.7]
* Acin1 (107148070): apoptotic chromatin condensation inducer in the nucleus [K12875]
* Rbm8a (107160397): RNA-binding protein 8A [K12876]
* 107139986: protein mago nashi [K12877]
* Magoh (107141749): protein mago nashi [K12877]
* Magohb (107145568): protein mago nashi [K12877]
* Thoc1 (107139601): THO complex subunit 1 [K12878]
* Thoc2 (107153035): THO complex subunit 2 [K12879]
* Thoc3 (107144698): THO complex subunit 3 [K12880]
* Alyref (107157827): THO complex subunit 4 [K12881]
* Ncbp1 (107147769): nuclear cap-binding protein subunit 1 [K12882]
* 107139782: nuclear cap-binding protein subunit 2 [K12883]
* Ncbp2 (107143218): nuclear cap-binding protein subunit 2 [K12883]
* 107153909: eukaryotic initiation factor 4A-III [K13025; EC 5.6.2.7]
* Eif4a3 (107157721): eukaryotic initiation factor 4A-III [K13025; EC 5.6.2.7]
* Pnn (107146988): pinin [K13114]
* Snupn (107137929): snurportin-1 [K13151]
* Srrm1 (107142114): serine/arginine repetitive matrix protein 1 [K13171]
* Thoc5 (107154503): THO complex subunit 5 [K13174]
* Thoc6 (107146688): THO complex subunit 6 [K13175]
* Thoc7 (107149670): THO complex subunit 7 [K13176]
* 107160978: THO complex subunit 7 [K13176]
* Sec13 (107150075): protein SEC13 homolog isoform X1 [K14004]
* Nxf1 (107135933): nuclear RNA export factor 1 [K14284]
* Nxt1 (107140457): NTF2-related export protein 1/2 [K14285]
* Nxt2 (107152441): NTF2-related export protein 1/2 [K14285]
* Xpot (107140094): exportin-T [K14288]
* Xpo5 (107143947): exportin-5 [K14289]
* Xpo1 (107137257): exportin-1 [K14290]
* Phax (107155380): phosphorylated adapter RNA export protein [K14291]
* Kpnb1 (107160005): importin subunit beta-1 [K14293]
* Pym1 (107140199): partner of Y14 and mago [K14294]
* Nup50 (107155809): nuclear pore complex protein Nup50 [K14295]
* Nup153 (107149278): nuclear pore complex protein Nup153 [K14296]
* Nup98 (107135569): nuclear pore complex protein Nup98-Nup96 [K14297]
* Rae1 (107137435): mRNA export factor [K14298]
* Seh1l (107159424): nucleoporin SEH1 [K14299]
* Nup133 (107157891): nuclear pore complex protein Nup133 [K14300]
* Nup107 (107139729): nuclear pore complex protein Nup107 [K14301]
* Nup37 (107139965): nuclear pore complex protein Nup37 [K14302]
* Nup160 (107158639): nuclear pore complex protein Nup160 [K14303]
* Nup85 (107157793): nuclear pore complex protein Nup85 [K14304]
* Nup43 (107156112): nuclear pore complex protein Nup43 [K14305]
* Nup62 (107151224): nuclear pore complex protein Nup62 [K14306]
* Nup62cl (107152449): nuclear pore complex protein Nup62 [K14306]
* Nup58 (107153197): nucleoporin p58/p45 [K14307]
* Nup54 (107153710): nuclear pore complex protein Nup54 [K14308]
* Nup93 (107144845): nuclear pore complex protein Nup93 [K14309]
* Nup205 (107149026): nuclear pore complex protein Nup205 [K14310]
* Nup188 (107152017): nuclear pore complex protein Nup188 [K14311]
* Nup155 (107151110): nuclear pore complex protein Nup155 [K14312]
* Nup35 (107138527): nuclear pore complex protein Nup53 [K14313]
* 107150112: nuclear pore complex protein Nup210 [K14314]
* Nup210l (107156606): nuclear pore complex protein Nup210 [K14314]
* Ndc1 (107141444): nucleoporin NDC1 [K14315]
* Pom121c (107147044): nuclear pore complex protein Nup121 [K14316]
* 107148344: nuclear pore complex protein Nup121 [K14316]
* Pom121l2 (107149402): nuclear pore complex protein Nup121 [K14316]
* Nup214 (107151991): nuclear pore complex protein Nup214 [K14317]
* Nup88 (107159352): nuclear pore complex protein Nup88 [K14318]
* Rangap1 (107155851): Ran GTPase-activating protein 1 [K14319]
* Aaas (107148807): aladin [K14320]
* Nup42 (107146104): nucleoporin-like protein 2 [K14321]
* Casc3 (107150634): protein CASC3 [K14323]
* 107148605: histone deacetylase complex subunit SAP18 [K14324]
* Sap18 (107153788): histone deacetylase complex subunit SAP18 [K14324]
* Rnps1 (107146710): RNA-binding protein with serine-rich domain 1 [K14325]
* Upf1 (107145072): regulator of nonsense transcripts 1 [K14326; EC 5.6.2.5, 5.6.2.3]
* Upf2 (107150294): regulator of nonsense transcripts 2 [K14327]
* Upf3a (107140725): regulator of nonsense transcripts 3 [K14328]
* Upf3b (107152997): regulator of nonsense transcripts 3 [K14328]
* Kpna6 (107142015): importin subunit alpha-6/7 [K15042]
* Kpna5 (107154853): importin subunit alpha-6/7 [K15042]
* Kpna7 (107155877): importin subunit alpha-1/8 [K15043]
* Kpna2 (107158352): importin subunit alpha-1/8 [K15043]
* Tnpo3 (107149144): transportin-3 [K15436]
* Cse1l (107136947): exportin-2 (importin alpha re-exporter) [K18423]
* Xpo7 (107153942): exportin-7 [K18460]
* 107134890: ATP-dependent RNA helicase DDX19B-like [K18655; EC 5.6.2.7]
* Ddx19b (107150909): ATP-dependent RNA helicase DDX19B isoform X1 [K18655; EC 5.6.2.7]
* Gle1 (107152036): nucleoporin GLE1 [K18723]
* Tnpo2 (107145234): transportin-2 [K18727]
* Tnpo1 (107152288): transportin-1 [K18752]
* Ipo8 (107148528): importin-8 [K18755]
* Ipo4 (107147588): importin-4 [K20221]
* Ipo5 (107140755): importin-5 [K20222]
* Ipo7 (107135638): importin-7 [K20223]
* Ipo9 (107140664): importin-9 [K20224]
* Tmem33 (107139210): transmembrane protein 33 isoform X1 [K20724]
* Kpna3 (107141022): importin subunit alpha-4/3 [K23583]
* Kpna4 (107151152): importin subunit alpha-4/3 [K23583]
* Kpna1 (107143244): importin subunit alpha-5 [K23940]
* Ahctf1 (107140482): protein ELYS [K25129]
* Ipo11 (107151855): importin-11 [K25201]
* Xpo4 (107153754): exportin-4 [K25203]
* Xpo6 (107146885): exportin-6 [K25204]
